Gluconeogenesis in Chitinophaga eiseniae

Class: Carbohydrate biosynthesis. Proteins placed by automatic annotation (unreviewed entries).

Member: pyruvate, water dikinase (EC 2.7.9.2). Genes: SAMN04488128_1011049 (A0A1T4MCN0), SAMN04488128_10372 (A0A1T4SMM0), ppsA (HGH91_18345, A0A847SKC4)
  pyruvate + ATP + H2O = phosphoenolpyruvate + AMP + phosphate + 2 H(+) [RHEA:11364]
Member: glucose-6-phosphate isomerase (EC 5.3.1.9). Genes: pgi (SAMN04488128_10684, A0A1T4TRF0), pgi (HGH91_03050, A0A847SJP2)
  alpha-D-glucose 6-phosphate = beta-D-fructose 6-phosphate [RHEA:11816]
Member: triose-phosphate isomerase (EC 5.3.1.1). Genes: tpiA (SAMN04488128_1011294, A0A1T4MV98), tpiA (HGH91_21690, A0A847SM53)
  D-glyceraldehyde 3-phosphate = dihydroxyacetone phosphate [RHEA:18585]
Member: phosphoenolpyruvate carboxykinase (ATP) (EC 4.1.1.49). Genes: pckA (SAMN04488128_102232, A0A1T4Q8L7), pckA (HGH91_17020, A0A847SS31)
  oxaloacetate + ATP = phosphoenolpyruvate + ADP + CO2 [RHEA:18617]
